Organism: Chara braunii
Source: MapMan bin assignment (PLAZA 5.0)

Genes assigned to this bin (1):
- CBR_g12711

MapMan bin: Protein homeostasis > protein quality control > ER Quality Control (ERQC) machinery > calnexin/calreticulin chaperone system > CNX-CRT cycle > lectin chaperone (CRT)
Identifier: 19.1.1.1.1.2
Parent bin: Protein homeostasis > protein quality control > ER Quality Control (ERQC) machinery > calnexin/calreticulin chaperone system > CNX-CRT cycle
